Organism: Malus domestica
Source: MdomesticaCyc enzyme list, placed on PMN pathways by enzyme name (computationally predicted pathway/genome database)

Reaction steps:
1. H+ + L-serine => ethanolamine + CO2 (EC 4.1.1)
   no enzyme is linked to this step in the database
2. ethanolamine + ATP => H+ + O-phosphoethanolamine + ADP (EC 2.7.1.82)
   enzyme: ethanolamine kinase, encoded by MD02G1034500, MD05G1034200, MD07G1043500, MD10G1036100, MD15G1175300, MD00G1152700
3. S-adenosyl-L-methionine + O-phosphoethanolamine => H+ + S-adenosyl-L-homocysteine + N-methylethanolamine phosphate (EC 2.1.1.103)
   enzyme: phosphoethanolamine N-methyltransferase, encoded by MD05G1195000, MD06G1226700, MD09G1021500, MD10G1181600, MD10G1182100, MD14G1236000, MD17G1021500
4. S-adenosyl-L-methionine + N-methylethanolamine phosphate => H+ + N-dimethylethanolamine phosphate + S-adenosyl-L-homocysteine (EC 2.1.1.103)
   no enzyme is linked to this step in the database
5. S-adenosyl-L-methionine + N-dimethylethanolamine phosphate => H+ + phosphocholine + S-adenosyl-L-homocysteine (EC 2.1.1.103)
   no enzyme is linked to this step in the database
6. phosphocholine + H2O => choline + phosphate (EC 3.1.3.75; location: periplasm (sensu Gram-negative Bacteria))
   enzyme: phosphocholine phosphatase, encoded by MD09G1195300, MD15G1061100
7. H+ + phosphocholine + CTP => CDP-choline + diphosphate (EC 2.7.7.15)
   enzyme: CTP:phosphocholine cytidylyltransferase, encoded by MD05G1247800, MD09G1140000, MD10G1228600, MD17G1129400
8. a 1,2-diacyl-sn-glycerol + CDP-choline => a phosphatidylcholine + CMP + H+ (EC 2.7.8.2)
   enzyme: diacylglycerol cholinephosphotransferase, encoded by MD12G1007000, MD16G1057500, MD17G1115200, MD17G1212200
9. a phosphatidylcholine + H2O => a phosphatidate + choline + H+ (EC 3.1.4.4)
   enzyme: phosphatidylcholine cholineesterase, encoded by MD02G1030700, MD02G1123100, MD04G1069600, MD04G1197500, MD07G1124600, MD08G1149400, MD08G1149500, MD08G1149600, MD08G1149700, MD08G1237200, MD09G1194700, MD12G1210300, MD13G1162600, MD15G1006400, MD15G1040400, MD15G1125000, MD15G1172300, MD15G1172400, MD15G1237100, MD16G1162400, MD17G1175200, MD17G1209200, MD00G1090900
10. S-adenosyl-L-methionine + ethanolamine => H+ + N-monomethylethanolamine + S-adenosyl-L-homocysteine (EC 2.1.1)
11. S-adenosyl-L-methionine + N-monomethylethanolamine => H+ + N-dimethylethanolamine + S-adenosyl-L-homocysteine (EC 2.1.1)
12. S-adenosyl-L-methionine + N-dimethylethanolamine => H+ + choline + S-adenosyl-L-homocysteine (EC 2.1.1)

Genes (46): MD02G1034500, MD05G1034200, MD07G1043500, MD10G1036100, MD15G1175300, MD00G1152700, MD05G1195000, MD06G1226700, MD09G1021500, MD10G1181600, MD10G1182100, MD14G1236000, MD17G1021500, MD09G1195300, MD15G1061100, MD05G1247800, MD09G1140000, MD10G1228600, MD17G1129400, MD12G1007000, MD16G1057500, MD17G1115200, MD17G1212200, MD02G1030700, MD02G1123100, MD04G1069600, MD04G1197500, MD07G1124600, MD08G1149400, MD08G1149500, MD08G1149600, MD08G1149700, MD08G1237200, MD09G1194700, MD12G1210300, MD13G1162600, MD15G1006400, MD15G1040400, MD15G1125000, MD15G1172300, MD15G1172400, MD15G1237100, MD16G1162400, MD17G1175200, MD17G1209200, MD00G1090900

This is the pathway superpathway of choline biosynthesis

Identifier: PWY-4762
Pathway class: Fatty Acid and Lipid Biosynthesis
Sub-pathways: choline biosynthesis III; choline biosynthesis I
Evidence in the reference record: curator inference

Summary (from the reference record of this pathway):
Summary from MetaCyc: Choline is a fundamental metabolite in plants because of its contribution to the synthesis of the membrane phospholipid phosphatidylcholine, which accounts for 40 to 60% of lipids in non-plastid plant membranes [PMID 12215503]. Choline is also a precursor for the formation of glycine betaine (glycine betaine biosynthesis III (plants)) in certain plants such as spinach, where this osmoprotectant is accumulated and confers also tolerance to salinity, drought, and other environmental stresses. In addition choline has been recognized as an essential nutrient for humans [PMID 11481443]. The choline biosynthetic pathway enables plants to decouple choline synthesis from lipid metabolism (Kennedy pathway - triacylglycerol biosynthesis) and provides them with the metabolic flexibility to adapt to environmental conditions where large and variable amounts of choline are beneficial for survival [PMID 11461929]. The first step in choline biosynthesis is the direct decarboxylation of serine to ethanolamine [PMID 11461929], which is catalyzed by a serine decarboxylase unique to plants [PMID 14634155]. Ethanolamine is widely recognized as the entrance compound to choline biosynthesis. The synthesis of choline from ethanolamine may take place at three parallel pathways, where three consecutive N-methylation steps are carried out either on free-bases, phospho-bases [PMID 10799484], phosphatidyl-bases [PMID 11481443] or a mixture of the latter. The biosynthesis of choline appears to be regulated by a feedback response of phosphocholine inhibiting its own synthesis by decreasing N-methyltransferase (PEAMT) activities involved in the pathway [PMID 10799484]. The activity of PEAMT was considerably increased when plants were exposed to salt stress [PMID 10799484] [PMID 12232019], which is consistent with the high demand for choline as osmoprotectant precursor in such plants. The release of choline from the different pathway levels is species-specific. Phosphocholine can either be directly dephosphorylated to release choline as observed in spinach [PMID 12232019] or incorporated into phosphatidylcholine with the subsequent release of choline, as in tobacco [PMID 10806254].
